Na+-translocating Fd:NADH oxidoreductase in Diaphorobacter nitroreducens SL-205

Genome GCF_002214645.1 (Betaproteobacteria); 1 of 6 orthologous groups present.

- RnfB, Na+-translocating ferredoxin:NAD+ oxidoreductase RNF, RnfB subunit (COG2878; EC 7.2.1.2): BA022_RS04240 (WP_088886625.1, 212 aa)
Not found in this genome: RnfA (COG4657), RnfC (COG4656), RnfD (COG4658), RnfE (COG4660), RnfG (COG4659)
